7-cyano-7-deazaguanine biosynthesis in Kangiella geojedonensis

Class: Purine metabolism. Proteins placed by automatic annotation (unreviewed entries).

Member: 6-carboxytetrahydropterin synthase (EC 4.1.2.50). Genes: TQ33_0778 (A0A0F6TQ99)
  7,8-dihydroneopterin 3'-triphosphate + H2O = 6-carboxy-5,6,7,8-tetrahydropterin + triphosphate + acetaldehyde + 2 H(+) [RHEA:27966]
Member: 7-carboxy-7-deazaguanine synthase (EC 4.3.99.3). Genes: queE (TQ33_1531, A0A0F6RCK0)
  6-carboxy-5,6,7,8-tetrahydropterin + H(+) = 7-carboxy-7-carbaguanine + NH4(+) [RHEA:27974]
Member: 7-cyano-7-deazaguanine synthase (EC 6.3.4.20). Genes: queC (TQ33_1530, A0A0F6TRJ1)
  7-carboxy-7-carbaguanine + NH4(+) + 2 ATP = 7-cyano-7-carbaguanine + 2 AMP + 2 diphosphate + 2 H(+) [RHEA:27982]
